Isopentenyl diphosphate biosynthesis via DXP pathway in Jeotgalibacillus soli

Class: Isoprenoid biosynthesis. Proteins placed by automatic annotation (unreviewed entries).

Sub-pathway: isopentenyl diphosphate from 1-deoxy-D-xylulose 5-phosphate
Step 1 of 6: 1-deoxy-D-xylulose-5-phosphate reductoisomerase (EC 1.1.1.267). Genes: dxr (KP78_24640, A0A0C2R3T3)
  2-C-methyl-D-erythritol 4-phosphate + NADP(+) = 1-deoxy-D-xylulose 5-phosphate + NADPH + H(+) [RHEA:13717]
Step 2 of 6: 2-C-methyl-D-erythritol 4-phosphate cytidylyltransferase (EC 2.7.7.60). Genes: ispD (KP78_00890, A0A0C2W6W0)
  2-C-methyl-D-erythritol 4-phosphate + CTP + H(+) = 4-CDP-2-C-methyl-D-erythritol + diphosphate [RHEA:13429]
Step 3 of 6: 4-(cytidine 5'-diphospho)-2-C-methyl-D-erythritol kinase (EC 2.7.1.148). Genes: ispE (KP78_00420, A0A0C2VUD2)
  4-CDP-2-C-methyl-D-erythritol + ATP = 4-CDP-2-C-methyl-D-erythritol 2-phosphate + ADP + H(+) [RHEA:18437]
Step 4 of 6: 2-C-methyl-D-erythritol 2,4-cyclodiphosphate synthase (EC 4.6.1.12). Genes: ispF (KP78_00900, A0A0C2VTR5)
  4-CDP-2-C-methyl-D-erythritol 2-phosphate = 2-C-methyl-D-erythritol 2,4-cyclic diphosphate + CMP [RHEA:23864]
Step 5 of 6: (E)-4-hydroxy-3-methylbut-2-enyl-diphosphate synthase (flavodoxin) (EC 1.17.7.3). Genes: ispG (KP78_33810, A0A0C2V600)
  (2E)-4-hydroxy-3-methylbut-2-enyl diphosphate + oxidized [flavodoxin] + H2O + 2 H(+) = 2-C-methyl-D-erythritol 2,4-cyclic diphosphate + reduced [flavodoxin] [RHEA:43604]
Step 6 of 6: 4-hydroxy-3-methylbut-2-enyl diphosphate reductase (EC 1.17.7.4). Genes: ispH (KP78_33920, A0A0C2VKA8)
  isopentenyl diphosphate + 2 oxidized [2Fe-2S]-[ferredoxin] + H2O = (2E)-4-hydroxy-3-methylbut-2-enyl diphosphate + 2 reduced [2Fe-2S]-[ferredoxin] + 2 H(+) [RHEA:24488]
  dimethylallyl diphosphate + 2 oxidized [2Fe-2S]-[ferredoxin] + H2O = (2E)-4-hydroxy-3-methylbut-2-enyl diphosphate + 2 reduced [2Fe-2S]-[ferredoxin] + 2 H(+) [RHEA:24825]
